EMBL GEMs bacterium 2013Ark19i 2013Arg14: genome-scale metabolic model of bacterium 2013Ark19i 2013Arg14
Built automatically with CarveMe from the RefSeq genome (Machado et al. 2018, PMID 30192979).

The model has 960 reactions, 781 metabolites and 277 genes. Metabolites by compartment: cytosol 582, periplasm 105, extracellular space 94.
The model file names no subsystems; reactions are grouped by the subsystem or pathway that their identifiers have in BiGG, VMH, KEGG or MetaCyc, so a group may be only a fragment of its pathway.

Subsystems (reactions, genes):
- Cell Envelope Biosynthesis: 98, 24
- Exchange and demand reactions: 96, 0
- Cofactor and Prosthetic Group Biosynthesis: 93, 64
- Glycerophospholipid metabolism: 90, 9
- Nucleotide Salvage Pathway: 57, 27
- Membrane Lipid Metabolism: 56, 18
- Transport, Inner Membrane: 53, 10
- Transport, Outer Membrane Porin: 44, 2
- Transport: 27, 11
- PHAs Metabolism: 24, 2
- Transport, extracellular: 23, 5
- Purine and Pyrimidine Biosynthesis: 23, 20
- Murein Recycling: 20, 12
- Inorganic Ion Transport and Metabolism: 20, 6
- Alternate Carbon Metabolism: 18, 13
- Reactions with no subsystem: 15, 5
- Lipopolysaccharide Biosynthesis / Recycling: 14, 1
- Transport, Outer Membrane: 12, 2
- Folate Metabolism: 12, 5
- Glycolysis / Gluconeogenesis: 11, 17
- Murein Biosynthesis: 11, 5
- Lysine metabolism: 10, 2
- Citric Acid Cycle: 10, 11
- Cysteine Metabolism: 9, 6
- Threonine and Lysine Metabolism: 9, 7
- Tyrosine, Tryptophan, and Phenylalanine Metabolism: 9, 3
- Oxidative Phosphorylation: 9, 14
- Aromatic Compound degradation: 8, 2
- Pentose phosphate pathway: 6, 4
- Methionine Metabolism: 4, 1
- Arginine and proline metabolism: 4, 4
- Alanine and Aspartate Metabolism: 4, 4
- Fatty Acid Metabolism: 4, 4
- Glycine and Serine Metabolism: 3, 3
- TCA cycle: 2, 2
- Nucleotide Metabolism: 2, 2
- Folate biosynthesis: 2, 2
- Riboflavin metabolism: 2, 1
- Fructose and mannose metabolism: 2, 2
- Methylglyoxal Metabolism: 2, 2
- Biomass and maintenance functions: 2, 2
- Gluconeogenesis: 2, 2
- Anaplerotic Reactions: 2, 2
- Glycine, serine, alanine, and threonine metabolism: 2, 1
- Aromatic Compounds Degradation, B Ketoadipate pathway: 1, 0
- Benzoate degradation: 1, 2
- Fatty Acid Degradation: 1, 1
- Pyruvate metabolism: 1, 1
- Nucleotides and nucleic acids: 1, 0
- Purine metabolism (De novo): 1, 2
- Amino Acid Metabolism: 1, 1
- Secondary transporters: 1, 0
- Pyrimidine metabolism: 1, 1
- Lysine biosynthesis: 1, 1
- Energy Metabolism: 1, 0
- Glutamate metabolism: 1, 1
- Nitrogen metabolism: 1, 1
- Calvin cycle/Pentose phosphate pathway: 1, 0
- Butanoate metabolism: 1, 0
- Carbohydrates and related molecules: 1, 0
- Polyprenyl Metabolism: 1, 1
- Inositol phosphate metabolism: 1, 0
- Wood Ljungadhl Pathway: 1, 0
- NAD Metabolism: 1, 1
- Other: 1, 0
- Nitrite metabolism: 1, 1
- Vitamins and Cofactor Biosynthesis: 1, 1
- Histidine metabolism: 1, 1
- Vitamin B6 metabolism: 1, 1
- Pyridoxine Metabolism: 1, 1
- Pentose and glucuronate interconversions: 1, 0
- Glycine, serine and threonine metabolism: 1, 1
- Oxidoreduction of electron transfer metabolites: 1, 1
- FUM transport: 1, 0
- Sulfur metabolism: 1, 0
- Cofactor and Prosthetic Group Metabolism: 1, 2
- Valine, leucine, and isoleucine metabolism: 1, 2
- Thiamine metabolism: 1, 1

Biomass reaction Biomass reaction: 0.000215957 10-Formyltetrahydrofolate + 0.497466 L-Alanine + 0.000215957 S-Adenosyl-L-methionine + 0.286451 L-Arginine + 0.233442 L-Asparagine + 0.233442 L-Aspartate + 52.4155 ATP + 0.00504062 Calcium + 0.00504062 Chloride + 0.000557809 Coenzyme A + 9.68419e-05 Co2+ + 0.129292 CTP + 0.000686609 Cu2+ + 0.0886878 L-Cysteine + 0.0253397 DATP + 0.0261638 DCTP + 0.0261638 DGTP + 0.0253397 DTTP + 0.000215957 Flavin adenine dinucleotide oxidized + 0.00650293 Fe2+ + 0.00756142 Fe3+ + 0.254849 L-Glutamine + 0.254849 L-Glutamate + 0.59329 Glycine + 0.208303 GTP + 47.0666 H2O + 0.0917461 L-Histidine + 0.281354 L-Isoleucine + 0.189029 Potassium + 0.436303 L-Leucine + 0.332324 L-Lysine + 0.148832 L-Methionine + 0.00840103 Magnesium + 0.000215957 5,10-Methylenetetrahydrofolate + 0.000669178 Mn2+ + 9.68419e-05 Menaquinol 8 + 0.00177318 Nicotinamide adenine dinucleotide + 0.000432883 Nicotinamide adenine dinucleotide phosphate + 0.179414 L-Phenylalanine + 0.214074 L-Proline + 0.000215957 Pyridoxal 5'-phosphate + 0.000215957 Riboflavin + 0.208977 L-Serine + 0.004201 Sulfate + 0.000215957 5,6,7,8-Tetrahydrofolate + 0.000215957 Thiamine diphosphate + 0.245675 L-Threonine + 0.0550478 L-Tryptophan + 0.133541 L-Tyrosine + 0.0968419 Undecaprenyl-diphospho-N-acetylmuramoyl-(N-acetylglucosamine)-L-ala-D-glu-meso-2,6-diaminopimeloyl-D-ala-D-ala + 0.139553 UTP + 0.409798 L-Valine + 0.000330231 Zinc => 52.2462 ADP + 52.2462 H+ + 52.242 Phosphate + 0.749462 Diphosphate